Dafachronic acid biosynthesis in Danionella cerebrum

Class: Steroid hormone biosynthesis. Proteins placed by automatic annotation (unreviewed entries).

Member: sterol esterase (EC 3.1.1.13); acetylesterase (EC 3.1.1.6). Genes: DNTS_003854 (A0A553QZB3)
  12-hexadecanoyloxy-octadecanoate + H2O = 12-hydroxyoctadecanoate + hexadecanoate + H(+) [RHEA:52056]
  a butanoate ester + H2O = an aliphatic alcohol + butanoate + H(+) [RHEA:47348]
  a sterol ester + H2O = a sterol + a fatty acid + H(+) [RHEA:10100]
  5-(9Z-hexadecenoyloxy)-octadecanoate + H2O = 5-hydroxy-octadecanoate + (9Z)-hexadecenoate + H(+) [RHEA:52092]
  an acetyl ester + H2O = an aliphatic alcohol + acetate + H(+) [RHEA:12957]
  9-(9Z-hexadecenoyloxy)-octadecanoate + H2O = (9Z)-hexadecenoate + 9-hydroxy-octadecanoate + H(+) [RHEA:52068]
  12-octadecanoyloxy-octadecanoate + H2O = 12-hydroxyoctadecanoate + octadecanoate + H(+) [RHEA:52080]
  12-(9Z-octadecenoyloxy)-octadecanoate + H2O = 12-hydroxyoctadecanoate + (9Z)-octadecenoate + H(+) [RHEA:52060]
  13-octadecanoyloxy-octadecanoate + H2O = 13-hydroxy-octadecanoate + octadecanoate + H(+) [RHEA:52084]
  1,2,3-tri-(9Z-octadecenoyl)-glycerol + H2O = di-(9Z)-octadecenoylglycerol + (9Z)-octadecenoate + H(+) [RHEA:38575]
  9-(9Z-octadecenoyloxy)-octadecanoate + H2O = 9-hydroxy-octadecanoate + (9Z)-octadecenoate + H(+) [RHEA:52048]
  13-(9Z-octadecenoyloxy)-octadecanoate + H2O = 13-hydroxy-octadecanoate + (9Z)-octadecenoate + H(+) [RHEA:52064]
  cholesteryl (9Z-octadecenoate) + H2O = cholesterol + (9Z)-octadecenoate + H(+) [RHEA:33875]
  9-hexadecanoyloxy-octadecanoate + H2O = 9-hydroxy-octadecanoate + hexadecanoate + H(+) [RHEA:52052]
  13-(9Z-hexadecenoyloxy)-octadecanoate + H2O = 13-hydroxy-octadecanoate + (9Z)-hexadecenoate + H(+) [RHEA:52076]
  a triacylglycerol + H2O = a diacylglycerol + a fatty acid + H(+) [RHEA:12044]
  12-(9Z-hexadecenoyloxy)-octadecanoate + H2O = 12-hydroxyoctadecanoate + (9Z)-hexadecenoate + H(+) [RHEA:52072]
  1,2,3-trioctanoylglycerol + H2O = dioctanoylglycerol + octanoate + H(+) [RHEA:47864]
  9-octadecanoyloxy-octadecanoate + H2O = 9-hydroxy-octadecanoate + octadecanoate + H(+) [RHEA:52096]
